Ethylene Glycol Degradation (PW355407)

Organism: Bacteroides nordii CL02T12C05
Category: Metabolic
Propagated by homology from PW002093

Compounds and other labels in the diagram
Ethylene glycol; Glycolaldehyde; Glycolic acid; Hydrogen Ion; NAD; NADH; Water

Summary
Ethylene glycol, or 1,2-ethanediol, is used to produce substances such as plastics, solvents, surfactants, explosives and cosmetics. Many of these are discarded into waste treatment and landfills. Both aerobic and anaerobic microorganisms can degrade ethylene glycol. While ethylene glycol cannot be used as a carbon source by wild-type E.coli, it can be utilized by isolated mutant strains. These strains contain two regulatory mutations: a mutation that increases propanediol oxidoreductase levels which functions to metabolize propanediol, and increased activity of Glycolaldehyde dehydrogenase to produce glycolate from glycolaldehyde.